Acyl-CoA hydrolysis in Sus scrofa
Subsystem of 9823 (GEMsforTrophicLevels), a genome-scale metabolic model of Sus scrofa. It holds 64 reactions and 6 genes.

- H2O + propanoyl-CoA => CoA + H+ + propanoate in the cytosol. HMR_0154 (EC 3.1.2.2), encoded by ACOT6 or LOC100158115 or ACOT7 or ACOT9 or BAAT. PMID 11013297.
- H2O + lauroyl-CoA => CoA + H+ + lauric acid in the cytosol. HMR_0189 (EC 3.1.2.2), encoded by ACOT6 or LOC100158115 or ACOT7 or BAAT.
- H2O + tridecanoyl-CoA => CoA + H+ + tridecylic acid in the cytosol. Palmitoyl Coenzyme A Hydrolase (EC 3.1.2.2), encoded by ACOT6 or LOC100158115 or ACOT7 or BAAT.
- H2O + myristoyl-CoA => CoA + H+ + myristic acid in the cytosol. HMR_0197 (EC 3.1.2.2), encoded by ACOT6 or LOC100158115 or ACOT7 or BAAT.
- (9E)-tetradecenoyl-CoA + H2O => (9E)-tetradecenoic acid + CoA + H+ in the cytosol. Palmitoyl Coenzyme A Hydrolase (EC 3.1.2.2), encoded by ACOT6 or LOC100158115 or ACOT7 or BAAT.
- (7Z)-tetradecenoyl-CoA + H2O => (7Z)-tetradecenoic acid + CoA + H+ in the cytosol. Palmitoyl Coenzyme A Hydrolase (EC 3.1.2.2), encoded by ACOT6 or LOC100158115 or ACOT7 or BAAT.
- 5-tetradecenoyl-CoA + H2O => CoA + H+ + physeteric acid in the cytosol. Palmitoyl Coenzyme A Hydrolase (EC 3.1.2.2), encoded by ACOT6 or LOC100158115 or ACOT7 or BAAT.
- H2O + pentadecanoyl-CoA => CoA + H+ + pentadecylic acid in the cytosol. Palmitoyl Coenzyme A Hydrolase (EC 3.1.2.2), encoded by ACOT6 or LOC100158115 or ACOT7 or BAAT.
- H2O + palmitoyl-CoA => CoA + H+ + palmitate in the cytosol. HMR_0223 (EC 3.1.2.2), encoded by ACOT6 or LOC100158115 or ACOT7 or BAAT.
- H2O + palmitoleoyl-CoA => CoA + H+ + palmitolate in the cytosol. HMR_0230 (EC 3.1.2.2), encoded by ACOT6 or LOC100158115 or ACOT7 or BAAT.
- 7-hexadecenoyl-CoA + H2O => 7-palmitoleic acid + CoA + H+ in the cytosol. Palmitoyl Coenzyme A Hydrolase (EC 3.1.2.2), encoded by ACOT6 or LOC100158115 or ACOT7 or BAAT.
- H2O + heptadecanoyl-CoA => CoA + H+ + margaric acid in the cytosol. Palmitoyl Coenzyme A Hydrolase (EC 3.1.2.2), encoded by ACOT6 or LOC100158115 or ACOT7 or BAAT.
- (10Z)-heptadecenoyl-CoA + H2O => (10Z)-heptadecenoic acid + CoA + H+ in the cytosol. Palmitoyl Coenzyme A Hydrolase (EC 3.1.2.2), encoded by ACOT6 or LOC100158115 or ACOT7 or BAAT.
- 9-heptadecenoyl-CoA + H2O => 9-heptadecylenic acid + CoA + H+ in the cytosol. Palmitoyl Coenzyme A Hydrolase (EC 3.1.2.2), encoded by ACOT6 or LOC100158115 or ACOT7 or BAAT.
- H2O + stearoyl-CoA => CoA + H+ + stearate in the cytosol. HMR_0250 (EC 3.1.2.2), encoded by ACOT6 or LOC100158115 or ACOT7 or BAAT. PMID 10092594, 9153233, 16103133, 16940157, 10578051.
- (13Z)-octadecenoyl-CoA + H2O => (13Z)-octadecenoic acid + CoA + H+ in the cytosol. Palmitoyl Coenzyme A Hydrolase (EC 3.1.2.2), encoded by ACOT6 or LOC100158115 or ACOT7 or BAAT.
- cis-vaccenoyl-CoA + H2O => cis-vaccenic acid + CoA + H+ in the cytosol. Palmitoyl Coenzyme A Hydrolase (EC 3.1.2.2), encoded by ACOT6 or LOC100158115 or ACOT7 or BAAT.
- H2O + oleoyl-CoA => CoA + H+ + oleate in the cytosol. HMR_0264 (EC 3.1.2.2), encoded by ACOT6 or LOC100158115 or ACOT7 or BAAT.
- (9E)-octadecenoyl-CoA + H2O => CoA + elaidate + H+ in the cytosol. Palmitoyl Coenzyme A Hydrolase (EC 3.1.2.2), encoded by ACOT6 or LOC100158115 or ACOT7 or BAAT.
- (7Z)-octadecenoyl-CoA + H2O => (7Z)-octadecenoic acid + CoA + H+ in the cytosol. Palmitoyl Coenzyme A Hydrolase (EC 3.1.2.2), encoded by ACOT6 or LOC100158115 or ACOT7 or BAAT.
- (6Z,9Z)-octadecadienoyl-CoA + H2O => (6Z,9Z)-octadecadienoic acid + CoA + H+ in the cytosol. Palmitoyl Coenzyme A Hydrolase (EC 3.1.2.2), encoded by ACOT6 or LOC100158115 or ACOT7 or BAAT.
- H2O + nonadecanoyl-CoA => CoA + H+ + nonadecylic acid in the cytosol. Palmitoyl Coenzyme A Hydrolase (EC 3.1.2.2), encoded by ACOT6 or LOC100158115 or ACOT7 or BAAT.
- eicosanoyl-CoA + H2O => CoA + eicosanoate + H+ in the cytosol. HMR_0284 (EC 3.1.2.2), encoded by ACOT6 or LOC100158115 or ACOT7 or BAAT. PMID 10092594, 9153233, 16103133, 16940157, 10578051.
- (13Z)-eicosenoyl-CoA + H2O => (13Z)-eicosenoic acid + CoA + H+ in the cytosol. Palmitoyl Coenzyme A Hydrolase (EC 3.1.2.2), encoded by ACOT6 or LOC100158115 or ACOT7 or BAAT.
- (11Z)-eicosenoyl-CoA + H2O => cis-gondoic acid + CoA + H+ in the cytosol. HMR_0294 (EC 3.1.2.2), encoded by ACOT6 or LOC100158115 or ACOT7 or BAAT.
- 9-eicosenoyl-CoA + H2O => 9-eicosenoic acid + CoA + H+ in the cytosol. Palmitoyl Coenzyme A Hydrolase (EC 3.1.2.2), encoded by ACOT6 or LOC100158115 or ACOT7 or BAAT.
- (8Z,11Z)-eicosadienoyl-CoA + H2O => 8,11-eicosadienoic acid + CoA + H+ in the cytosol. Palmitoyl Coenzyme A Hydrolase (EC 3.1.2.2), encoded by ACOT6 or LOC100158115 or ACOT7 or BAAT.
- (5Z,8Z,11Z)-eicosatrienoyl-CoA + H2O => CoA + H+ + mead acid in the cytosol. Palmitoyl Coenzyme A Hydrolase (EC 3.1.2.2), encoded by ACOT6 or LOC100158115 or ACOT7 or BAAT.
- H2O + heneicosanoyl-CoA => CoA + H+ + henicosanoic acid in the cytosol. Palmitoyl Coenzyme A Hydrolase (EC 3.1.2.2), encoded by ACOT6 or LOC100158115 or ACOT7 or BAAT.
- docosanoyl-CoA + H2O => behenic acid + CoA + H+ in the cytosol. HMR_0314 (EC 3.1.2.2), encoded by ACOT6 or LOC100158115 or ACOT7 or BAAT. PMID 10092594, 9153233, 16103133, 16940157, 10578051.
- (13Z)-docosenoyl-CoA + H2O => cis-erucic acid + CoA + H+ in the cytosol. HMR_0320 (EC 3.1.2.2), encoded by ACOT6 or LOC100158115 or ACOT7 or BAAT.
- (11Z)-docosenoyl-CoA + H2O => cis-cetoleic acid + CoA + H+ in the cytosol. Palmitoyl Coenzyme A Hydrolase (EC 3.1.2.2), encoded by ACOT6 or LOC100158115 or ACOT7 or BAAT.
- H2O + tricosanoyl-CoA => CoA + H+ + tricosanoic acid in the cytosol. Palmitoyl Coenzyme A Hydrolase (EC 3.1.2.2), encoded by ACOT6 or LOC100158115 or ACOT7 or BAAT.
- H2O + tetracosanoyl-CoA => CoA + H+ + lignocerate in the cytosol. HMR_0332 (EC 3.1.2.2), encoded by ACOT6 or LOC100158115 or ACOT7 or BAAT. PMID 10092594, 9153233, 16103133, 16940157, 10578051.
- (15Z)-tetracosenoyl-CoA + H2O => CoA + H+ + nervonic acid in the cytosol. HMR_0338 (EC 3.1.2.2), encoded by ACOT6 or LOC100158115 or ACOT7 or BAAT.
- H2O + hexacosanoyl-CoA => cerotic acid + CoA + H+ in the cytosol. HMR_0342 (EC 3.1.2.2), encoded by ACOT6 or LOC100158115 or ACOT7 or BAAT.
- H2O + hexacosenoyl-CoA => CoA + H+ + ximenic acid in the cytosol. Palmitoyl Coenzyme A Hydrolase (EC 3.1.2.2), encoded by ACOT6 or LOC100158115 or ACOT7 or BAAT.
- H2O + linolenoyl-CoA => CoA + H+ + linolenate in the cytosol. HMR_0350 (EC 3.1.2.2), encoded by ACOT6 or LOC100158115 or ACOT7 or BAAT.
- (6Z,9Z,12Z,15Z)-octadecatetraenoyl-CoA + H2O => CoA + H+ + stearidonic acid in the cytosol. Palmitoyl Coenzyme A Hydrolase (EC 3.1.2.2), encoded by ACOT6 or LOC100158115 or ACOT7 or BAAT.
- (8Z,11Z,14Z,17Z)-eicosatetraenoyl-CoA + H2O => CoA + H+ + omega-3-arachidonic acid in the cytosol. Palmitoyl Coenzyme A Hydrolase (EC 3.1.2.2), encoded by ACOT6 or LOC100158115 or ACOT7 or BAAT.
- (5Z,8Z,11Z,14Z,17Z)-eicosapentaenoyl-CoA + H2O => CoA + EPA + H+ in the cytosol. Palmitoyl Coenzyme A Hydrolase (EC 3.1.2.2), encoded by ACOT6 or LOC100158115 or ACOT7 or BAAT.
- (7Z,10Z,13Z,16Z,19Z)-docosapentaenoyl-CoA + H2O => CoA + DPA + H+ in the cytosol. Palmitoyl Coenzyme A Hydrolase (EC 3.1.2.2), encoded by ACOT6 or LOC100158115 or ACOT7 or BAAT.
- (9Z,12Z,15Z,18Z,21Z)-tetracosapentaenoyl-CoA + H2O => (9Z,12Z,15Z,18Z,21Z)-TPA + CoA + H+ in the cytosol. Palmitoyl Coenzyme A Hydrolase (EC 3.1.2.2), encoded by ACOT6 or LOC100158115 or ACOT7 or BAAT.
- (6Z,9Z,12Z,15Z,18Z,21Z)-tetracosahexaenoyl-CoA + H2O => (6Z,9Z,12Z,15Z,18Z,21Z)-THA + CoA + H+ in the cytosol. Palmitoyl Coenzyme A Hydrolase (EC 3.1.2.2), encoded by ACOT6 or LOC100158115 or ACOT7 or BAAT.
- (4Z,7Z,10Z,13Z,16Z,19Z)-docosahexaenoyl-CoA + H2O => CoA + DHA + H+ in the cytosol. Palmitoyl Coenzyme A Hydrolase (EC 3.1.2.2), encoded by ACOT6 or LOC100158115 or ACOT7 or BAAT.
- (11Z,14Z,17Z)-eicosatrienoyl-CoA + H2O => (11Z,14Z,17Z)-eicosatrienoic acid + CoA + H+ in the cytosol. Palmitoyl Coenzyme A Hydrolase (EC 3.1.2.2), encoded by ACOT6 or LOC100158115 or ACOT7 or BAAT.
- 13,16,19-docosatrienoyl-CoA + H2O => 13,16,19-docosatrienoic acid + CoA + H+ in the cytosol. Palmitoyl Coenzyme A Hydrolase (EC 3.1.2.2), encoded by ACOT6 or LOC100158115 or ACOT7 or BAAT.
- 10,13,16,19-docosatetraenoyl-CoA + H2O => 10,13,16,19-docosatetraenoic acid + CoA + H+ in the cytosol. Palmitoyl Coenzyme A Hydrolase (EC 3.1.2.2), encoded by ACOT6 or LOC100158115 or ACOT7 or BAAT.
- 12,15,18,21-tetracosatetraenoyl-CoA + H2O => 12,15,18,21-tetracosatetraenoic acid + CoA + H+ in the cytosol. Palmitoyl Coenzyme A Hydrolase (EC 3.1.2.2), encoded by ACOT6 or LOC100158115 or ACOT7 or BAAT.
- H2O + linoleoyl-CoA => CoA + H+ + linoleate in the cytosol. HMR_0398 (EC 3.1.2.2), encoded by ACOT6 or LOC100158115 or ACOT7 or BAAT.
- gamma-linolenoyl-CoA + H2O => CoA + gamma-linolenate + H+ in the cytosol. HMR_0402 (EC 3.1.2.2), encoded by ACOT6 or LOC100158115 or ACOT7 or BAAT.
- dihomo-gamma-linolenoyl-CoA + H2O => CoA + dihomo-gamma-linolenate + H+ in the cytosol. Palmitoyl Coenzyme A Hydrolase (EC 3.1.2.2), encoded by ACOT6 or LOC100158115 or ACOT7 or BAAT.
- arachidonyl-CoA + H2O => arachidonate + CoA + H+ in the cytosol. Palmitoyl Coenzyme A Hydrolase (EC 3.1.2.2), encoded by ACOT6 or LOC100158115 or ACOT7 or BAAT.
- (7Z,10Z,13Z,16Z)-docosatetraenoyl-CoA + H2O => adrenic acid + CoA + H+ in the cytosol. Palmitoyl Coenzyme A Hydrolase (EC 3.1.2.2), encoded by ACOT6 or LOC100158115 or ACOT7 or BAAT.
- (9Z,12Z,15Z,18Z)-tetracosatetraenoyl-CoA + H2O => (9Z,12Z,15Z,18Z)-TTA + CoA + H+ in the cytosol. Palmitoyl Coenzyme A Hydrolase (EC 3.1.2.2), encoded by ACOT6 or LOC100158115 or ACOT7 or BAAT.
- (6Z,9Z,12Z,15Z,18Z)-tetracosapentaenoyl-CoA + H2O => (6Z,9Z,12Z,15Z,18Z)-TPA + CoA + H+ in the cytosol. Palmitoyl Coenzyme A Hydrolase (EC 3.1.2.2), encoded by ACOT6 or LOC100158115 or ACOT7 or BAAT.
- (4Z,7Z,10Z,13Z,16Z)-docosapentaenoyl-CoA + H2O => (4Z,7Z,10Z,13Z,16Z)-DPA + CoA + H+ in the cytosol. Palmitoyl Coenzyme A Hydrolase (EC 3.1.2.2), encoded by ACOT6 or LOC100158115 or ACOT7 or BAAT.
- (11Z,14Z)-eicosadienoyl-CoA + H2O => (11Z,14Z)-eicosadienoic acid + CoA + H+ in the cytosol. Palmitoyl Coenzyme A Hydrolase (EC 3.1.2.2), encoded by ACOT6 or LOC100158115 or ACOT7 or BAAT.
- (13Z,16Z)-docosadienoyl-CoA + H2O => (13Z,16Z)-docosadienoic acid + CoA + H+ in the cytosol. Palmitoyl Coenzyme A Hydrolase (EC 3.1.2.2), encoded by ACOT6 or LOC100158115 or ACOT7 or BAAT.
- 10,13,16-docosatrienoyl-CoA + H2O => 10,13,16-docosatriynoic acid + CoA + H+ in the cytosol. Palmitoyl Coenzyme A Hydrolase (EC 3.1.2.2), encoded by ACOT6 or LOC100158115 or ACOT7 or BAAT.
- H2O + propanoyl-CoA => CoA + H+ + propanoate in the peroxisome. HMR_3009 (EC 3.1.2.2), encoded by ACOT6 or LOC100158115 or ACOT7 or BAAT. PMID 11013297.
- acetyl-CoA + H2O => acetate + CoA + H+ in the peroxisome. Choloyl Coenzyme A Hydrolase (EC 3.1.2.27), encoded by ACOT8. PMID 10092594, 16756494.
- formyl-CoA + H2O => CoA + formate + H+ in the peroxisome. HMR_3476, no gene assigned. PMID 9166898.
- formyl-CoA + H2O => CoA + formate + H+ in the cytosol. HMR_3477, no gene assigned. PMID 9166898.

Genes: ACOT6, LOC100158115, ACOT7, ACOT9, BAAT, ACOT8